Gut microbiome atlas model msp_0514: Pyruvate metabolism
Organism: unclassified Lachnospiraceae (metagenomic species pangenome msp_0514)
12 reactions.
The model file names no subsystems; reactions are grouped by the subsystem or pathway that their identifiers have in BiGG, VMH, KEGG or MetaCyc, so a group may be only a fragment of its pathway.

reaction | equation | compartment | EC | gene rule | PMID
rxn00145: (S)-Lactate:ferricytochrome-c 2-oxidoreductase | 2 Cytochrome c3+ + L-Lactate -> Pyruvate + 2 H+ + 2 Cytochrome c2+ | cytosol | 1.1.2.3 | - | -
rxn00157: Acetyl-CoA:formate C-acetyltransferase | CoA + Pyruvate -> Acetyl-CoA + Formate | cytosol | 2.3.1.54 | - | -
rxn00677: Acetyl-CoA:propanoate CoA-transferase | Acetyl-CoA + Propionate <-> Acetate + Propionyl-CoA | cytosol | 2.8.3.1 | - | -
rxn00159: (S)-Malate:NADP+ oxidoreductase(oxaloacetate-decarboxylating) | NAD + L-Malate <-> NADH + CO2 + Pyruvate | cytosol | 1.1.1.38, 1.1.1.39, 1.1.1.40, 4.1.1.3 | - | -
rxn00161: (S)-Malate:NADP+ oxidoreductase(oxaloacetate-decarboxylating) | NADP + L-Malate <-> NADPH + CO2 + Pyruvate | cytosol | 1.1.1.38, 1.1.1.39, 1.1.1.40, 4.1.1.3 | - | -
rxn00500: (R)-Lactate:NAD+ oxidoreductase | NADH + Pyruvate + H+ -> NAD + D-Lactate | cytosol | 1.1.1.28 | - | -
rxn00151: ATP:pyruvate,orthophosphate phosphotransferase | PPi + AMP + Phosphoenolpyruvate -> ATP + Phosphate + Pyruvate + H+ | cytosol | 2.7.9.1 | - | -
rxn00162: Oxaloacetate carboxy-lyase | Oxaloacetate + H+ -> CO2 + Pyruvate | cytosol | 4.1.1.3 | - | -
rxn00227: Acetyl phosphate phosphohydrolase | H2O + Acetylphosphate -> Phosphate + Acetate + 2 H+ | cytosol | 3.6.1.7 | - | -
rxn01274: S-(2-Hydroxyacyl)glutathione hydrolase | H2O + (R)-S-Lactoylglutathione -> GSH + H+ + D-Lactate | cytosol | 3.1.2.6 | - | -
rxn01667: NTP:pyruvate O2-phosphotransferase | Phosphoenolpyruvate + NDP -> Pyruvate + NTP | cytosol | 2.7.1.40 | - | -
rxn01834: (R)-S-Lactoylglutathione methylglyoxal-lyase (isomerizing) | (R)-S-Lactoylglutathione -> GSH + 2-Oxopropanal | cytosol | 4.4.1.5 | - | -